A KEGG organism pathway
Organism: Chitinimonas koreensis (Prokaryotes > Bacteria > Betaproteobacteria > Chitinimonas)
Projected from a reference pathway through KEGG orthologs, so not all of it need apply to this organism.

## Reaction sequence 1
Step 1: Pyruvate + Thiamin diphosphate => 2-(alpha-Hydroxyethyl)thiamine diphosphate. Pyruvate + Thiamin diphosphate <=> 2-(alpha-Hydroxyethyl)thiamine diphosphate + CO2 (R00014, EC 1.2.4.1). Catalysed by pyruvate dehydrogenase E1 component: aceE (H9L41_09545).
Step 2: 2-(alpha-Hydroxyethyl)thiamine diphosphate + Enzyme N6-(lipoyl)lysine <=> [Dihydrolipoyllysine-residue acetyltransferase] S-acetyldihydrolipoyllysine + Thiamin diphosphate (R03270, EC 1.2.4.1). Catalysed by pyruvate dehydrogenase E1 component: aceE.
Step 3: [Dihydrolipoyllysine-residue acetyltransferase] S-acetyldihydrolipoyllysine => Acetyl-CoA + Enzyme N6-(dihydrolipoyl)lysine. Acetyl-CoA + Enzyme N6-(dihydrolipoyl)lysine <=> CoA + [Dihydrolipoyllysine-residue acetyltransferase] S-acetyldihydrolipoyllysine (R02569, EC 2.3.1.12). Catalysed by pyruvate dehydrogenase E2 component (dihydrolipoyllysine-residue acetyltransferase): aceF (H9L41_09540).
  Alternative to steps 1-3: Pyruvate => Acetyl-CoA. Pyruvate + CoA + NAD+ <=> Acetyl-CoA + CO2 + NADH + H+ (R00209, EC 1.2.1.104). Catalysed by pyruvate dehydrogenase E1 component: aceE; dihydrolipoyl dehydrogenase: lpdA (H9L41_13810); pyruvate dehydrogenase E2 component (dihydrolipoyllysine-residue acetyltransferase): aceF.
Step 4: Enzyme N6-(dihydrolipoyl)lysine <=> Enzyme N6-(lipoyl)lysine. Enzyme N6-(dihydrolipoyl)lysine + NAD+ <=> Enzyme N6-(lipoyl)lysine + NADH + H+ (R07618, EC 1.8.1.4). Catalysed by dihydrolipoyl dehydrogenase: lpdA.

## Reaction sequence 2
Step 1: Octanoyl-[acp] => [Lipoyl-carrier protein E2]-N6-octanoyl-L-lysine. Octanoyl-[acp] + Lipoyl-carrier protein E2 <=> [Lipoyl-carrier protein E2]-N6-octanoyl-L-lysine + Acyl-carrier protein (R12427, EC 2.3.1.181). Catalysed by lipoyl(octanoyl) transferase: lipB (H9L41_04495).
Step 2: [Lipoyl-carrier protein E2]-N6-octanoyl-L-lysine => Enzyme N6-(dihydrolipoyl)lysine. [Lipoyl-carrier protein E2]-N6-octanoyl-L-lysine + [Fe-S] cluster scaffold protein carrying a [4Fe-4S]2+ cluster + 2 S-Adenosyl-L-methionine + 2 Reduced [2Fe-2S] ferredoxin + 8 H+ <=> Enzyme N6-(dihydrolipoyl)lysine + [Fe-S] cluster scaffold protein + 2 Hydrogen sulfide + 4 Fe2+ + 2 L-Methionine + 2 5'-Deoxyadenosine + 2 Oxidized [2Fe-2S] ferredoxin (R12423, EC 2.8.1.8). Catalysed by lipoyl synthase: lipA (H9L41_04500).
Step 3: From the substrate of step 1: Octanoyl-[acp] => [Glycine cleavage system H]-N6-octanoyl-L-lysine. Octanoyl-[acp] + Glycine cleavage system H <=> [Glycine cleavage system H]-N6-octanoyl-L-lysine + Acyl-carrier protein (R12428, EC 2.3.1.181). Catalysed by lipoyl(octanoyl) transferase: lipB.
Step 4: [Glycine cleavage system H]-N6-octanoyl-L-lysine => Dihydrolipoylprotein. [Glycine cleavage system H]-N6-octanoyl-L-lysine + [Fe-S] cluster scaffold protein carrying a [4Fe-4S]2+ cluster + 2 S-Adenosyl-L-methionine + 2 Reduced [2Fe-2S] ferredoxin + 8 H+ <=> Dihydrolipoylprotein + [Fe-S] cluster scaffold protein + 2 Hydrogen sulfide + 4 Fe2+ + 2 L-Methionine + 2 5'-Deoxyadenosine + 2 Oxidized [2Fe-2S] ferredoxin (R12424, EC 2.8.1.8). Catalysed by lipoyl synthase: lipA.

## Reaction sequence 3
Step 1: Glycine + Lipoylprotein <=> [Protein]-S8-aminomethyldihydrolipoyllysine + CO2 (R03425, EC 1.4.4.2). Catalysed by glycine cleavage system P protein (glycine dehydrogenase): gcvP (H9L41_00265).
Step 2: [Protein]-S8-aminomethyldihydrolipoyllysine + Tetrahydrofolate <=> Dihydrolipoylprotein + 5,10-Methylenetetrahydrofolate + Ammonia (R04125, EC 2.1.2.10). Catalysed by glycine cleavage system T protein (aminomethyltransferase): gcvT (H9L41_00255).
Step 3: Dihydrolipoylprotein <=> Lipoylprotein. Dihydrolipoylprotein + NAD+ <=> Lipoylprotein + NADH + H+ (R03815, EC 1.8.1.4). Catalysed by dihydrolipoyl dehydrogenase: lpdA.
Step 4: From the substrate of step 2: Glycine + Tetrahydrofolate => Ammonia + 5,10-Methylenetetrahydrofolate. Glycine + Tetrahydrofolate + NAD+ <=> 5,10-Methylenetetrahydrofolate + Ammonia + CO2 + NADH + H+ (R01221, EC 1.4.1.27). Catalysed by glycine cleavage system P protein (glycine dehydrogenase): gcvP; dihydrolipoyl dehydrogenase: lpdA; glycine cleavage system T protein (aminomethyltransferase): gcvT; glycine cleavage system H protein: gcvH (H9L41_00260).

## Further reactions
  2-Oxoglutarate + Thiamin diphosphate => 3-Carboxy-1-hydroxypropyl-ThPP. 2-Oxoglutarate + Thiamin diphosphate <=> 3-Carboxy-1-hydroxypropyl-ThPP + CO2 (R00621, EC 1.2.4.2). Catalysed by 2-oxoglutarate dehydrogenase E1 component: H9L41_13820.
  3-Carboxy-1-hydroxypropyl-ThPP + Enzyme N6-(lipoyl)lysine <=> [Dihydrolipoyllysine-residue succinyltransferase] S-succinyldihydrolipoyllysine + Thiamin diphosphate (R03316, EC 1.2.4.2). Catalysed by 2-oxoglutarate dehydrogenase E1 component: H9L41_13820.
  [Dihydrolipoyllysine-residue succinyltransferase] S-glutaryldihydrolipoyllysine => Enzyme N6-(dihydrolipoyl)lysine + Glutaryl-CoA. Glutaryl-CoA + Enzyme N6-(dihydrolipoyl)lysine <=> CoA + [Dihydrolipoyllysine-residue succinyltransferase] S-glutaryldihydrolipoyllysine (R02571, EC 2.3.1.61). Catalysed by 2-oxoglutarate dehydrogenase E2 component (dihydrolipoamide succinyltransferase): odhB (H9L41_13815).
  [Dihydrolipoyllysine-residue succinyltransferase] S-succinyldihydrolipoyllysine => Succinyl-CoA + Enzyme N6-(dihydrolipoyl)lysine. Succinyl-CoA + Enzyme N6-(dihydrolipoyl)lysine <=> CoA + [Dihydrolipoyllysine-residue succinyltransferase] S-succinyldihydrolipoyllysine (R02570, EC 2.3.1.61). Catalysed by 2-oxoglutarate dehydrogenase E2 component (dihydrolipoamide succinyltransferase): odhB.

This pathway is Lipoic acid metabolism - Chitinimonas koreensis.
KEGG pathway cks00785
Class: Metabolism > Metabolism of cofactors and vitamins

## Modules complete in this genome
  Glycine cleavage system (M00621)
  Pyruvate oxidation, pyruvate => acetyl-CoA (M00307)
  Lipoic acid biosynthesis, plants and bacteria, octanoyl-ACP => dihydrolipoyl-E2/H (M00881)
